Organism: Ectopseudomonas chengduensis. Proteins placed by automatic annotation (unreviewed entries).

Member: anhydro-N-acetylmuramic acid kinase (EC 2.7.1.170). Genes: anmK (SAMN05216576_1213, A0A1G6VV10)
  1,6-anhydro-N-acetyl-beta-muramate + ATP + H2O = N-acetyl-D-muramate 6-phosphate + ADP + H(+) [RHEA:24952]
Member: UDP-N-acetylmuramate L-alanyl-gamma-D-glutamyl-meso-2,6-diaminoheptanedioate ligase (EC 6.3.2.45). Genes: mpl (SAMN05216576_11593, A0A1G6UB02)
  UDP-N-acetyl-alpha-D-muramate + L-alanyl-gamma-D-glutamyl-meso-2,6-diaminopimelate + ATP = UDP-N-acetyl-alpha-D-muramoyl-L-alanyl-gamma-D-glutamyl-meso-2,6-diaminopimelate + ADP + phosphate + H(+) [RHEA:29563]
Other members. Genes: nagZ (SAMN05216576_114160, A0A1G6TXE6)

Pathway: peptidoglycan recycling (cell wall biogenesis) in Ectopseudomonas chengduensis.
